Organism: Zea mays
Source: MapMan bin assignment (PLAZA 5.0)

Genes assigned to this bin (11):
LOC100217109 LOC100273685 LOC100277570 LOC100281601 LOC100281874 LOC100282924 LOC100283252 LOC100285814 LOC103647526 Zm00001eb365480 Zm00001eb434020

MapMan bin: RNA biosynthesis > transcriptional regulation > NF-Y transcription factor complex > component NF-YC
Identifier: 15.5.49.3
Parent bin: RNA biosynthesis > transcriptional regulation > NF-Y transcription factor complex
